Organism: Rattus norvegicus
EC: 2.1.1.-

Reactions catalysed
L-Histidine + S-Adenosylmethionine => 3-Methylhistidine + S-Adenosylhomocysteine

Function
Methylates (mono and asymmetric dimethylation) the guanidino nitrogens of arginyl residues in some proteins.

Enzyme or complex: Protein arginine N-methyltransferase 3 (Prmt3, UniProt O70467)